Target: Ppt2
Organism: Mus musculus (translated from human by orthology)
Identifier: O35448
Protein name: Lysosomal thioesterase PPT2

Regulation collected from pathway and interaction resources:
E2f1 (Transcription factor E2F1) induces transcription of Ppt2 [HTRI, HTRIdb, DoRothEA confidence D; PMID 12629508]